N-acetylmuramate degradation in Marinithermofilum abyssi

Class: Amino-sugar metabolism. Proteins placed by automatic annotation (unreviewed entries).

Member: N-acetylmuramic acid 6-phosphate etherase (EC 4.2.1.126). Genes: murQ1 (GCM10011571_03610, A0A8J2YCA2)
  N-acetyl-D-muramate 6-phosphate + H2O = N-acetyl-D-glucosamine 6-phosphate + (R)-lactate [RHEA:26410]
